Peptidoglycan biosynthesis in Corynebacterium mycetoides

Class: Cell wall biogenesis. Proteins placed by automatic annotation (unreviewed entries).

Member: D-alanine--D-alanine ligase (EC 6.3.2.4). Genes: ddl (SAMN04488535_0429, A0A1G9M512)
  2 D-alanine + ATP = D-alanyl-D-alanine + ADP + phosphate + H(+) [RHEA:11224]
Member: UDP-N-acetylmuramate dehydrogenase (EC 1.3.1.98). Genes: murB (SAMN04488535_1813, A0A1G9QB54)
  UDP-N-acetyl-alpha-D-muramate + NADP(+) = UDP-N-acetyl-3-O-(1-carboxyvinyl)-alpha-D-glucosamine + NADPH + H(+) [RHEA:12248]
Member: glutamate racemase (EC 5.1.1.3). Genes: murI (SAMN04488535_1185, A0A1G9NV85)
  L-glutamate = D-glutamate [RHEA:12813]
Member: UDP-N-acetylmuramoyl-L-alanine--D-glutamate ligase (EC 6.3.2.9). Genes: murD (SAMN04488535_0915, A0A1G9N8L8)
  UDP-N-acetyl-alpha-D-muramoyl-L-alanine + D-glutamate + ATP = UDP-N-acetyl-alpha-D-muramoyl-L-alanyl-D-glutamate + ADP + phosphate + H(+) [RHEA:16429]
Member: UDP-N-acetylglucosamine 1-carboxyvinyltransferase (EC 2.5.1.7). Genes: murA (SAMN04488535_1215, A0A1G9NYQ2)
  phosphoenolpyruvate + UDP-N-acetyl-alpha-D-glucosamine = UDP-N-acetyl-3-O-(1-carboxyvinyl)-alpha-D-glucosamine + phosphate [RHEA:18681]
Member: UDP-N-acetylmuramate--L-alanine ligase (EC 6.3.2.8). Genes: murC (SAMN04488535_0912, A0A1G9N8G5)
  UDP-N-acetyl-alpha-D-muramate + L-alanine + ATP = UDP-N-acetyl-alpha-D-muramoyl-L-alanine + ADP + phosphate + H(+) [RHEA:23372]
Member: UDP-N-acetylmuramoyl-L-alanyl-D-glutamate--2,6-diaminopimelate ligase (EC 6.3.2.13). Genes: murE (SAMN04488535_0918, A0A1G9N980)
  UDP-N-acetyl-alpha-D-muramoyl-L-alanyl-D-glutamate + meso-2,6-diaminopimelate + ATP = UDP-N-acetyl-alpha-D-muramoyl-L-alanyl-gamma-D-glutamyl-meso-2,6-diaminopimelate + ADP + phosphate + H(+) [RHEA:23676]
Member: peptidoglycan glycosyltransferase (EC 2.4.99.28). Genes: SAMN04488535_0914 (A0A1G9N8N6)
  [GlcNAc-(1->4)-Mur2Ac(oyl-L-Ala-gamma-D-Glu-L-Lys-D-Ala-D-Ala)](n)-di-trans,octa-cis-undecaprenyl diphosphate + beta-D-GlcNAc-(1->4)-Mur2Ac(oyl-L-Ala-gamma-D-Glu-L-Lys-D-Ala-D-Ala)-di-trans,octa-cis-undecaprenyl diphosphate = [GlcNAc-(1->4)-Mur2Ac(oyl-L-Ala-gamma-D-Glu-L-Lys-D-Ala-D-Ala)](n+1)-di-trans,octa-cis-undecaprenyl diphosphate + di-trans,octa-cis-undecaprenyl diphosphate + H(+) [RHEA:23708]
Member: UDP-N-acetylmuramoyl-tripeptide--D-alanyl-D-alanine ligase (EC 6.3.2.10). Genes: murF (SAMN04488535_0917, A0A1G9N959)
  D-alanyl-D-alanine + UDP-N-acetyl-alpha-D-muramoyl-L-alanyl-gamma-D-glutamyl-meso-2,6-diaminopimelate + ATP = UDP-N-acetyl-alpha-D-muramoyl-L-alanyl-gamma-D-glutamyl-meso-2,6-diaminopimeloyl-D-alanyl-D-alanine + ADP + phosphate + H(+) [RHEA:28374]
Member: phospho-N-acetylmuramoyl-pentapeptide-transferase (EC 2.7.8.13). Genes: mraY (SAMN04488535_0916, A0A1G9N911)
  UDP-N-acetyl-alpha-D-muramoyl-L-alanyl-gamma-D-glutamyl-meso-2,6-diaminopimeloyl-D-alanyl-D-alanine + di-trans,octa-cis-undecaprenyl phosphate = di-trans,octa-cis-undecaprenyl diphospho-N-acetyl-alpha-D-muramoyl-L-alanyl-D-glutamyl-meso-2,6-diaminopimeloyl-D-alanyl-D-alanine + UMP [RHEA:28386]
Member: undecaprenyldiphospho-muramoylpentapeptide beta-N-acetylglucosaminyltransferase (EC 2.4.1.227). Genes: murG (SAMN04488535_0913, A0A1G9N942)
  di-trans,octa-cis-undecaprenyl diphospho-N-acetyl-alpha-D-muramoyl-L-alanyl-D-glutamyl-meso-2,6-diaminopimeloyl-D-alanyl-D-alanine + UDP-N-acetyl-alpha-D-glucosamine = di-trans,octa-cis-undecaprenyl diphospho-[N-acetyl-alpha-D-glucosaminyl-(1->4)]-N-acetyl-alpha-D-muramoyl-L-alanyl-D-glutamyl-meso-2,6-diaminopimeloyl-D-alanyl-D-alanine + UDP + H(+) [RHEA:31227]
Member: lipid II isoglutaminyl synthase (glutamine-hydrolyzing) (EC 6.3.5.13); glutaminase (EC 3.5.1.2). Genes: gatD (SAMN04488535_1731, A0A1G9Q2X3)
  beta-D-GlcNAc-(1->4)-Mur2Ac(oyl-L-Ala-gamma-D-Glu-L-Lys-D-Ala-D-Ala)-di-trans,octa-cis-undecaprenyl diphosphate + L-glutamine + ATP + H2O = beta-D-GlcNAc-(1->4)-Mur2Ac(oyl-L-Ala-D-isoglutaminyl-L-Lys-D-Ala-D-Ala)-di-trans,octa-cis-undecaprenyl diphosphate + L-glutamate + ADP + phosphate + H(+) [RHEA:57928]
  L-glutamine + H2O = L-glutamate + NH4(+) [RHEA:15889]
Member: lipid II isoglutaminyl synthase (glutamine-hydrolyzing) (EC 6.3.5.13). Genes: murT (SAMN04488535_1732, A0A1G9Q4F8)
  beta-D-GlcNAc-(1->4)-Mur2Ac(oyl-L-Ala-gamma-D-Glu-L-Lys-D-Ala-D-Ala)-di-trans,octa-cis-undecaprenyl diphosphate + L-glutamine + ATP + H2O = beta-D-GlcNAc-(1->4)-Mur2Ac(oyl-L-Ala-D-isoglutaminyl-L-Lys-D-Ala-D-Ala)-di-trans,octa-cis-undecaprenyl diphosphate + L-glutamate + ADP + phosphate + H(+) [RHEA:57928]
  beta-D-GlcNAc-(1->4)-Mur2Ac(oyl-L-Ala-gamma-D-Glu-L-Lys-D-Ala-D-Ala)-di-trans,octa-cis-undecaprenyl diphosphate + ATP = beta-D-GlcNAc-(1->4)-Mur2Ac(oyl-L-Ala-gamma-D-O-P-Glu-L-Lys-D-Ala-D-Ala)-di-trans,octa-cis-undecaprenyl diphosphate + ADP [RHEA:59488]
  beta-D-GlcNAc-(1->4)-Mur2Ac(oyl-L-Ala-gamma-D-O-P-Glu-L-Lys-D-Ala-D-Ala)-di-trans,octa-cis-undecaprenyl diphosphate + NH4(+) = beta-D-GlcNAc-(1->4)-Mur2Ac(oyl-L-Ala-D-isoglutaminyl-L-Lys-D-Ala-D-Ala)-di-trans,octa-cis-undecaprenyl diphosphate + phosphate + H(+) [RHEA:57932]
Other members. Genes: SAMN04488535_1170 (A0A1G9NU13), SAMN04488535_1933 (A0A1G9QHP2)
